AGORA2 Paeniclostridium sordellii R28058: Nucleotide salvage pathway
Organism: Paeniclostridium sordellii R28058
4 reactions and 5 genes.
Reactions are grouped by the subsystem they have in other AGORA2 strains.

1. Adenine Phosphoribosyltransferase (ADPT), EC 2.4.2.7, 2.4.2.8
   Adenine + 5-Phospho-alpha-D-ribose 1-diphosphate → AMP + Diphosphate  (cytoplasm)
   Genes: Paeniclostridium_sordellii_R28058__.RAST.CDS.3152
   Rhea 16612; KEGG R00190; MetaNetX MNXR95482

2. Guanine Phosphoribosyltransferase (GUAPRT), EC 2.4.2.22, 2.4.2.7, 2.4.2.8
   Guanine + 5-Phospho-alpha-D-ribose 1-diphosphate → GMP + Diphosphate  (cytoplasm)
   Genes: Paeniclostridium_sordellii_R28058__.RAST.CDS.2903 or Paeniclostridium_sordellii_R28058__.RAST.CDS.2750
   Rhea 25427; KEGG R01229; MetaNetX MNXR100409

3. Hypoxanthine Phosphoribosyltransferase (Hypoxanthine) (HXPRT), EC 2.4.2.8
   Hypoxanthine + 5-Phospho-alpha-D-ribose 1-diphosphate → IMP + Diphosphate  (cytoplasm)
   Genes: Paeniclostridium_sordellii_R28058__.RAST.CDS.2903 or Paeniclostridium_sordellii_R28058__.RAST.CDS.2750
   Rhea 17976; KEGG R01132; MetaNetX MNXR100752

4. uracil phosphoribosyltransferase (UPPRT), EC 2.4.2.9
   5-Phospho-alpha-D-ribose 1-diphosphate + uracil → Diphosphate + UMP  (cytoplasm)
   Genes: Paeniclostridium_sordellii_R28058__.RAST.CDS.2676 and (Paeniclostridium_sordellii_R28058__.RAST.CDS.3465 or Paeniclostridium_sordellii_R28058__.RAST.CDS.2676)
   KEGG R00966; MetaNetX MNXR105142